# Cytoskeleton organisation > endoplasmic reticulum-cytoskeleton-plasma membrane interface > contact site protein (VAP27)

Organism: Hordeum vulgare
Source: MapMan bin assignment (PLAZA 5.0)

Genes assigned to this bin (14):
- Horvu_MOREX_1H01G294000
- Horvu_MOREX_2H01G559800
- Horvu_MOREX_2H01G594300
- Horvu_MOREX_3H01G044200
- Horvu_MOREX_3H01G624900
- Horvu_MOREX_5H01G071400
- Horvu_MOREX_6H01G069700
- Horvu_MOREX_6H01G360000
- Horvu_MOREX_6H01G367400
- Horvu_MOREX_6H01G377400
- Horvu_MOREX_7H01G402800
- Horvu_MOREX_7H01G403700
- Horvu_MOREX_7H01G508300
- Horvu_MOREX_7H01G714700

Identifier: 20.7.1
Parent bin: Cytoskeleton organisation > endoplasmic reticulum-cytoskeleton-plasma membrane interface
